A KEGG organism pathway
Organism: Roseobacter fucihabitans (Prokaryotes > Bacteria > Alphaproteobacteria > Roseobacter)
The steps and any description are KEGG's general ones. This genome's genes are matched to them by orthology.

[Reaction sequence 1 (genes listed for only part of it)]
1. Palmitoyl-CoA => trans-Hexadec-2-enoyl-CoA. Palmitoyl-CoA + FAD <=> trans-Hexadec-2-enoyl-CoA + FADH2 (R01279, EC 1.3.8.7, 1.3.8.8). Catalysed by acyl-CoA dehydrogenase: carC_1 (ROLI_005340), bbsG (ROLI_026500), ROLI_044350; long-chain-acyl-CoA dehydrogenase: mmgC (ROLI_032470).
2. trans-Hexadec-2-enoyl-CoA <=> (S)-3-Hydroxyhexadecanoyl-CoA. (S)-3-Hydroxyhexadecanoyl-CoA <=> trans-Hexadec-2-enoyl-CoA + H2O (R04738, EC 4.2.1.17). Catalysed by 3-hydroxyacyl-CoA dehydrogenase / enoyl-CoA hydratase / 3-hydroxybutyryl-CoA epimerase: fadJ_2 (ROLI_032520).
3. (S)-3-Hydroxyhexadecanoyl-CoA <=> 3-Oxopalmitoyl-CoA. (S)-3-Hydroxyhexadecanoyl-CoA + NAD+ <=> 3-Oxopalmitoyl-CoA + NADH + H+ (R04737, EC 1.1.1.35). Catalysed by 3-hydroxyacyl-CoA dehydrogenase / enoyl-CoA hydratase / 3-hydroxybutyryl-CoA epimerase: fadJ_2; 3-hydroxyacyl-CoA dehydrogenase: fadJ_1 (ROLI_031590).
4. 3-Oxopalmitoyl-CoA <=> Tetradecanoyl-CoA + Acetyl-CoA. Reaction R03991. No gene is listed for this step.
5. Tetradecanoyl-CoA => trans-Tetradec-2-enoyl-CoA. Tetradecanoyl-CoA + FAD <=> trans-Tetradec-2-enoyl-CoA + FADH2 (R03990, EC 1.3.8.7, 1.3.8.8). Catalysed by acyl-CoA dehydrogenase: carC_1, bbsG, ROLI_044350; long-chain-acyl-CoA dehydrogenase: mmgC.
6. trans-Tetradec-2-enoyl-CoA <=> (S)-3-Hydroxytetradecanoyl-CoA. (S)-3-Hydroxytetradecanoyl-CoA <=> trans-Tetradec-2-enoyl-CoA + H2O (R04740, EC 4.2.1.17). Catalysed by 3-hydroxyacyl-CoA dehydrogenase / enoyl-CoA hydratase / 3-hydroxybutyryl-CoA epimerase: fadJ_2.
7. (S)-3-Hydroxytetradecanoyl-CoA <=> 3-Oxotetradecanoyl-CoA. (S)-3-Hydroxytetradecanoyl-CoA + NAD+ <=> 3-Oxotetradecanoyl-CoA + NADH (R04739, EC 1.1.1.35). Catalysed by 3-hydroxyacyl-CoA dehydrogenase / enoyl-CoA hydratase / 3-hydroxybutyryl-CoA epimerase: fadJ_2; 3-hydroxyacyl-CoA dehydrogenase: fadJ_1.
8. 3-Oxotetradecanoyl-CoA <=> Lauroyl-CoA + Acetyl-CoA. Reaction R03858. No gene is listed for this step.
9. Lauroyl-CoA => 2-trans-Dodecenoyl-CoA. Lauroyl-CoA + FAD <=> 2-trans-Dodecenoyl-CoA + FADH2 (R03857, EC 1.3.8.7, 1.3.8.8). Catalysed by acyl-CoA dehydrogenase: carC_1, bbsG, ROLI_044350; long-chain-acyl-CoA dehydrogenase: mmgC.
10. 2-trans-Dodecenoyl-CoA <=> (S)-3-Hydroxydodecanoyl-CoA. (S)-3-Hydroxydodecanoyl-CoA <=> 2-trans-Dodecenoyl-CoA + H2O (R04170, EC 4.2.1.17). Catalysed by 3-hydroxyacyl-CoA dehydrogenase / enoyl-CoA hydratase / 3-hydroxybutyryl-CoA epimerase: fadJ_2.
11. (S)-3-Hydroxydodecanoyl-CoA <=> 3-Oxododecanoyl-CoA. (S)-3-Hydroxydodecanoyl-CoA + NAD+ <=> 3-Oxododecanoyl-CoA + NADH + H+ (R04741, EC 1.1.1.35). Catalysed by 3-hydroxyacyl-CoA dehydrogenase / enoyl-CoA hydratase / 3-hydroxybutyryl-CoA epimerase: fadJ_2; 3-hydroxyacyl-CoA dehydrogenase: fadJ_1.
12. 3-Oxododecanoyl-CoA <=> Decanoyl-CoA + Acetyl-CoA. Reaction R04742. No gene is listed for this step.
13. Decanoyl-CoA => trans-Dec-2-enoyl-CoA. Decanoyl-CoA + FAD <=> trans-Dec-2-enoyl-CoA + FADH2 (R04754, EC 1.3.8.7, 1.3.8.8). Catalysed by acyl-CoA dehydrogenase: carC_1, bbsG, ROLI_044350; long-chain-acyl-CoA dehydrogenase: mmgC.
14. trans-Dec-2-enoyl-CoA <=> (S)-Hydroxydecanoyl-CoA. (S)-Hydroxydecanoyl-CoA <=> trans-Dec-2-enoyl-CoA + H2O (R04744, EC 4.2.1.17). Catalysed by 3-hydroxyacyl-CoA dehydrogenase / enoyl-CoA hydratase / 3-hydroxybutyryl-CoA epimerase: fadJ_2.
15. (S)-Hydroxydecanoyl-CoA <=> 3-Oxodecanoyl-CoA. (S)-Hydroxydecanoyl-CoA + NAD+ <=> 3-Oxodecanoyl-CoA + NADH + H+ (R04743, EC 1.1.1.35). Catalysed by 3-hydroxyacyl-CoA dehydrogenase: fadJ_1.
16. 3-Oxodecanoyl-CoA <=> Octanoyl-CoA + Acetyl-CoA. Reaction R03778. No gene is listed for this step.
17. Octanoyl-CoA => trans-Oct-2-enoyl-CoA. Octanoyl-CoA + FAD <=> trans-Oct-2-enoyl-CoA + FADH2 (R03777, EC 1.3.8.7, 1.3.8.8). Catalysed by acyl-CoA dehydrogenase: carC_1, bbsG, ROLI_044350; long-chain-acyl-CoA dehydrogenase: mmgC.
18. trans-Oct-2-enoyl-CoA <=> (S)-3-Hydroxyoctanoyl-CoA. (S)-3-Hydroxyoctanoyl-CoA <=> trans-Oct-2-enoyl-CoA + H2O (R04746, EC 4.2.1.17). Catalysed by 3-hydroxyacyl-CoA dehydrogenase / enoyl-CoA hydratase / 3-hydroxybutyryl-CoA epimerase: fadJ_2.
19. (S)-3-Hydroxyoctanoyl-CoA <=> 3-Oxooctanoyl-CoA. (S)-3-Hydroxyoctanoyl-CoA + NAD+ <=> 3-Oxooctanoyl-CoA + NADH + H+ (R04745, EC 1.1.1.35). Catalysed by 3-hydroxyacyl-CoA dehydrogenase / enoyl-CoA hydratase / 3-hydroxybutyryl-CoA epimerase: fadJ_2; 3-hydroxyacyl-CoA dehydrogenase: fadJ_1.
20. 3-Oxooctanoyl-CoA <=> Hexanoyl-CoA + Acetyl-CoA. Reaction R04747. No gene is listed for this step.
21. Hexanoyl-CoA => trans-Hex-2-enoyl-CoA. Hexanoyl-CoA + FAD <=> trans-Hex-2-enoyl-CoA + FADH2 (R04751, EC 1.3.8.7, 1.3.8.8). Catalysed by acyl-CoA dehydrogenase: carC_1, bbsG, ROLI_044350; long-chain-acyl-CoA dehydrogenase: mmgC.
22. trans-Hex-2-enoyl-CoA <=> (S)-Hydroxyhexanoyl-CoA. (S)-Hydroxyhexanoyl-CoA <=> trans-Hex-2-enoyl-CoA + H2O (R04749, EC 4.2.1.17). Catalysed by 3-hydroxyacyl-CoA dehydrogenase / enoyl-CoA hydratase / 3-hydroxybutyryl-CoA epimerase: fadJ_2.
23. (S)-Hydroxyhexanoyl-CoA <=> 3-Oxohexanoyl-CoA. (S)-Hydroxyhexanoyl-CoA + NAD+ <=> 3-Oxohexanoyl-CoA + NADH + H+ (R04748, EC 1.1.1.35). Catalysed by 3-hydroxyacyl-CoA dehydrogenase / enoyl-CoA hydratase / 3-hydroxybutyryl-CoA epimerase: fadJ_2; 3-hydroxyacyl-CoA dehydrogenase: fadJ_1.
24. 3-Oxohexanoyl-CoA <=> Butanoyl-CoA + Acetyl-CoA. Acetyl-CoA + Butanoyl-CoA <=> CoA + 3-Oxohexanoyl-CoA (R01177, EC 2.3.1.9). Catalysed by acetyl-CoA C-acetyltransferase: thlA (ROLI_003450), phaA_1 (ROLI_006990), phaA_2 (ROLI_026880), fadA (ROLI_032500), bktB (ROLI_045040).
25. Butanoyl-CoA => Crotonoyl-CoA. Butanoyl-CoA + FAD <=> FADH2 + Crotonoyl-CoA (R01175, EC 1.3.8.7). Catalysed by acyl-CoA dehydrogenase: carC_1, bbsG, ROLI_044350.
26. Crotonoyl-CoA <=> (S)-3-Hydroxybutanoyl-CoA. (S)-3-Hydroxybutanoyl-CoA <=> Crotonoyl-CoA + H2O (R03026, EC 4.2.1.17). Catalysed by 3-hydroxyacyl-CoA dehydrogenase / enoyl-CoA hydratase / 3-hydroxybutyryl-CoA epimerase: fadJ_2.
27. (S)-3-Hydroxybutanoyl-CoA <=> Acetoacetyl-CoA. (S)-3-Hydroxybutanoyl-CoA + NAD+ <=> Acetoacetyl-CoA + NADH + H+ (R01975, EC 1.1.1.35). Catalysed by 3-hydroxyacyl-CoA dehydrogenase / enoyl-CoA hydratase / 3-hydroxybutyryl-CoA epimerase: fadJ_2; 3-hydroxyacyl-CoA dehydrogenase: fadJ_1.
28. Acetoacetyl-CoA <=> Acetyl-CoA. 2 Acetyl-CoA <=> CoA + Acetoacetyl-CoA (R00238, EC 2.3.1.9). Catalysed by acetyl-CoA C-acetyltransferase: thlA, phaA_1, phaA_2, fadA, bktB.

[Further reactions]
- Hexadecanoic acid <=> Palmitoyl-CoA. ATP + Hexadecanoic acid + CoA <=> AMP + Palmitoyl-CoA + Diphosphate (R01280, EC 6.2.1.3). Catalysed by long-chain-fatty-acid---CoA ligase: ROLI_000720.
- (S)-3-Hydroxybutanoyl-CoA <=> (R)-3-Hydroxybutanoyl-CoA (R03276, EC 5.1.2.3). Catalysed by 3-hydroxyacyl-CoA dehydrogenase / enoyl-CoA hydratase / 3-hydroxybutyryl-CoA epimerase: fadJ_2.
- Glutaryl-CoA => Crotonoyl-CoA. Glutaryl-CoA + FAD <=> FADH2 + Crotonoyl-CoA + CO2 (R02487, EC 1.3.8.6). Catalysed by glutaryl-CoA dehydrogenase: acdA_2 (ROLI_032350).
- Primary alcohol <=> Aldehyde. Primary alcohol + NAD+ <=> Aldehyde + NADH + H+ (R00623, EC 1.1.1.1). Catalysed by S-(hydroxymethyl)glutathione dehydrogenase / alcohol dehydrogenase: flhA_1 (ROLI_015470), flhA_3 (ROLI_041970).
- Aldehyde <=> Fatty acid. Aldehyde + NAD+ + H2O <=> Fatty acid + NADH + H+ (R00631, EC 1.2.1.3). Catalysed by aldehyde dehydrogenase (NAD+): ald_2 (ROLI_003660), betB_1 (ROLI_003940), puuC_1 (ROLI_010250).
- Fatty acid => omega-Hydroxy fatty acid. Fatty acid + Oxygen + 2 Reduced rubredoxin + 2 H+ <=> omega-Hydroxy fatty acid + 2 Oxidized rubredoxin + H2O (R01347, EC 1.14.15.3). Catalysed by alkane 1-monooxygenase: alkB2 (ROLI_037670).
- Oxidized rubredoxin => Reduced rubredoxin. 2 Reduced rubredoxin + NAD+ + H+ <=> 2 Oxidized rubredoxin + NADH (R02000, EC 1.18.1.3). Catalysed by 3-phenylpropionate/trans-cinnamate dioxygenase ferredoxin reductase component: ddmA1 (ROLI_001920).
- Reduced rubredoxin + Alkane => Primary alcohol + Oxidized rubredoxin. Alkane + 2 Reduced rubredoxin + Oxygen + 2 H+ <=> 2 Oxidized rubredoxin + Primary alcohol + H2O (R02281, EC 1.14.15.3). Catalysed by alkane 1-monooxygenase: alkB2.

The pathway described above: Fatty acid degradation - Roseobacter fucihabitans
KEGG pathway rfu00071
Class: Metabolism > Lipid metabolism

[Modules complete in this genome]
- beta-Oxidation, acyl-CoA synthesis (M00086)
